Pathway: Base excision repair - Vulcanisaeta moutnovskia
KEGG pathway vmo03410
Organism: Vulcanisaeta moutnovskia (Prokaryotes > Archaea > Thermoproteota > Vulcanisaeta)
Projected from a reference pathway through KEGG orthologs, so not all of it need apply to this organism.
Class: Genetic Information Processing > Replication and repair

## Genes
* VMUT_0689: DNA-(apurinic or apyrimidinic site) lyase [K10773; EC 3.2.2.-, 4.2.99.18]
* VMUT_0269: Proliferating cell nuclear antigen, PCNA [K04802]
* VMUT_0465: proliferating cell nuclear antigen PcnA [K04802]
* VMUT_0940: flap structure-specific endonuclease [K04799; EC 3.1.-.-]
* VMUT_0096: DNA ligase I, ATP-dependent Dnl1 [K10747; EC 6.5.1.1, 6.5.1.6, 6.5.1.7]
* VMUT_0367: predicted Uracil-DNA glycosylase [K21929; EC 3.2.2.27]
* VMUT_2326: Uracil-DNA glycosylase superfamily [K21929; EC 3.2.2.27]
* VMUT_0363: exonuclease [K01142; EC 3.1.11.2]
* VMUT_2163: Xylose isomerase domain protein TIM barrel [K01151; EC 3.1.21.2]
